# Protein biosynthesis > ribosome biogenesis > large ribosomal subunit (LSU) > LSU processome

Organism: Tripterygium wilfordii
Source: MapMan bin assignment (PLAZA 5.0)

Protein biosynthesis > ribosome biogenesis > large ribosomal subunit (LSU) > LSU processome > pre-60S ribosomal subunit nuclear assembly (27):
- TWI75G0911
- TWI73G0301
- TWI32G0965
- TWI36G1206
- TWI59G0801
- TWI32G0899
- TWI36G0757
- TWI18G0354
- TWI56G0312
- TWI14G0260
- TWI34G1701
- TWI34G1958
- TWI56G0434
- TWI14G0513
- TWI34G0860
- TWI14G0013
- TWI38G0710
- TWI39G1032
- TWI09G0903
- TWI39G1139
- TWI74G1514
- TWI32G0547
- TWI39G0399
- TWI23G0224
- TWI23G0331
- TWI53G0481
- TWI34G0257

Protein biosynthesis > ribosome biogenesis > large ribosomal subunit (LSU) > LSU processome > pre-60S ribosomal subunit nuclear export (13):
- TWI59G1220
- TWI23G0969
- TWI74G1204
- TWI14G0641
- TWI15G0990
- TWI12G0816
- TWI38G0748
- TWI53G2107
- TWI23G0077
- TWI74G0214
- TWI75G0358
- TWI09G1355
- TWI77G0881

Protein biosynthesis > ribosome biogenesis > large ribosomal subunit (LSU) > LSU processome > 60S ribosomal subunit cytoplasmic maturation (11):
TWI15G0266, TWI32G0322, TWI38G1974, TWI38G2383, TWI39G0812, TWI53G1197, TWI60G0144, TWI60G1446, TWI63G1033, TWI74G1172, TWI77G0554

Identifier: 17.1.2.2
Parent bin: Protein biosynthesis > ribosome biogenesis > large ribosomal subunit (LSU)
Child terms with annotated genes: Protein biosynthesis > ribosome biogenesis > large ribosomal subunit (LSU) > LSU processome > pre-60S ribosomal subunit nuclear assembly (27); Protein biosynthesis > ribosome biogenesis > large ribosomal subunit (LSU) > LSU processome > pre-60S ribosomal subunit nuclear export (13); Protein biosynthesis > ribosome biogenesis > large ribosomal subunit (LSU) > LSU processome > 60S ribosomal subunit cytoplasmic maturation (11)
